One subsystem of AGORA2 Bacillus licheniformis ERR2221106, a genome-scale metabolic model of Bacillus licheniformis ERR2221106, version 2.01: 18 reactions and 8 genes.

- 2-Demethylmenaquinone 8 + S-Adenosyl-L-methionine → S-Adenosyl-L-homocysteine + H+ + Menaquinone 8 in the cytosol. S-adenosylmethione:2-demthylmenaquinone methyltransferase (menaquinone 8), no gene assigned.
- chorismate → 4-hydroxybenzoate + Pyruvate in the cytosol. Chorismate pyruvate lyase (EC 4.1.3.40), no gene assigned.
- 4-hydroxybenzoate + all-trans-Octaprenyl diphosphate → 3-Octaprenyl-4-hydroxybenzoate + Diphosphate in the cytosol. Hydroxybenzoate octaprenyltransferase (EC 2.5.1.39), no gene assigned.
- 3-Octaprenyl-4-hydroxybenzoate + H+ → 2-Octaprenylphenol + CO2 in the cytosol. Octaprenyl-hydroxybenzoate decarboxylase (EC 4.1.1.-), encoded by ERR2221106.contigs.RAST.CDS.701.
- 2-Octaprenylphenol + 2 ATP + 3 H2O + NAD+ → 2-Octaprenyl-6-hydroxyphenol + 2 ADP + 3 H+ + NADH + 2 phosphate in the cytosol. 2-Octaprenylphenol hydroxylase (anaerobic), no gene assigned.
- 2-Octaprenyl-6-hydroxyphenol + S-Adenosyl-L-methionine → 2-Octaprenyl-6-methoxyphenol + S-Adenosyl-L-homocysteine + H+ in the cytosol. 2-octaprenyl-6-hydroxyphenol methylase (EC 2.1.1.222, 2.1.1.64), no gene assigned.
- 2-Octaprenyl-6-methoxyphenol + 2 ATP + 3 H2O + NAD+ → 2-Octaprenyl-6-methoxy-1,4-benzoquinol + 2 ADP + 3 H+ + NADH + 2 phosphate in the cytosol. 2-octaprenyl-6-methoxyphenol hydroxylase (anaerobic) (EC 1.14.13.-), no gene assigned.
- 2-Octaprenyl-6-methoxy-1,4-benzoquinol + S-Adenosyl-L-methionine → 2-Octaprenyl-3-methyl-6-methoxy- 1,4-benzoquinol + S-Adenosyl-L-homocysteine + H+ in the cytosol. 2-Octaprenyl-6-methoxy-benzoquinol methylase (EC 2.1.1.201), no gene assigned.
- 2-Octaprenyl-3-methyl-6-methoxy- 1,4-benzoquinol + 2 ATP + 3 H2O + NAD+ → 2-Octaprenyl-3-methyl-5-hydroxy-6-methoxy-1,4-benzoquinol + 2 ADP + 3 H+ + NADH + 2 phosphate in the cytosol. 2-Octaprenyl-3-methyl-6-methoxy-1,4-benzoquinol hydroxylase (anaerobic) (EC 1.14.13.-), no gene assigned.
- 2-Octaprenyl-3-methyl-5-hydroxy-6-methoxy-1,4-benzoquinol + S-Adenosyl-L-methionine → S-Adenosyl-L-homocysteine + H+ + Ubiquinol-8 in the cytosol. 3-Dimethylubiquinonol 3-methyltransferase (EC 2.1.1.64), no gene assigned.
- chorismate ⇌ Isochorismate in the cytosol. isochorismate synthase (EC 5.4.99.6), encoded by ERR2221106.contigs.RAST.CDS.4525 or ERR2221106.contigs.RAST.CDS.3063 or ERR2221106.contigs.RAST.CDS.4525.
- 2-Oxoglutarate + H+ + Isochorismate → 2-Succinyl-5-enolpyruvyl-6-hydroxy-3-cyclohexene-1-carboxylate + CO2 in the cytosol. 2-succinyl-5-enolpyruvyl-6-hydroxy-3-cyclohexene-1-carboxylic-acid synthase (EC 2.2.1.9), encoded by ERR2221106.contigs.RAST.CDS.4524.
- 2-Succinyl-5-enolpyruvyl-6-hydroxy-3-cyclohexene-1-carboxylate → 2-Succinyl-6-hydroxy-2,4-cyclohexadiene-1-carboxylate + Pyruvate in the cytosol. 2-succinyl-6-hydroxy-2,4-cyclohexadiene-1-carboxylate synthase (EC 4.2.99.20), encoded by ERR2221106.contigs.RAST.CDS.4523.
- 2-Succinyl-6-hydroxy-2,4-cyclohexadiene-1-carboxylate → H2O + o-Succinylbenzoate in the cytosol. O-succinylbenzoate-CoA synthase (EC 4.2.1.-), encoded by ERR2221106.contigs.RAST.CDS.4520.
- ATP + CoA + o-Succinylbenzoate → AMP + Diphosphate + O-Succinylbenzoyl-CoA in the cytosol. o-succinylbenzoate-CoA ligase (EC 6.2.1.26), encoded by ERR2221106.contigs.RAST.CDS.4521.
- H+ + O-Succinylbenzoyl-CoA → 1,4-Dihydroxy-2-naphthoyl-CoA + H2O in the cytosol. 1,4-dihydroxy-2-naphthoyl-CoA synthase, encoded by ERR2221106.contigs.RAST.CDS.4522.
- O-Succinylbenzoyl-CoA → CoA + 1,4-Dihydroxy-2-naphthoate in the cytosol. naphthoate synthase (EC 4.1.3.36), encoded by ERR2221106.contigs.RAST.CDS.4522.
- 1,4-Dihydroxy-2-naphthoate + H+ + all-trans-Octaprenyl diphosphate → 2-Demethylmenaquinol 8 + CO2 + Diphosphate in the cytosol. 1,4-dihydroxy-2-naphthoate octaprenyltransferase (EC 2.5.1.74), no gene assigned.

Subsystem: Ubiquinone and other terpenoid-quinone biosynthesis